# Cell cycle organisation > cytokinesis > preprophase microtubule organization > microtubule-associated protein (MOR1)

Organism: Vaccinium macrocarpon
Source: MapMan bin assignment (PLAZA 5.0)

Genes assigned to this bin (1):
- vmacro15889

Identifier: 13.4.1.1
Parent bin: Cell cycle organisation > cytokinesis > preprophase microtubule organization
